N-acetylneuraminate degradation in Fundicoccus ignavus

Class: Amino-sugar metabolism. Proteins placed by automatic annotation (unreviewed entries).

Sub-pathway: D-fructose 6-phosphate from N-acetylneuraminate
Step 5 of 5: glucosamine-6-phosphate deaminase (EC 3.5.99.6). Genes: nagB (GIY09_07265, A0A6I2GD18)
  alpha-D-glucosamine 6-phosphate + H2O = beta-D-fructose 6-phosphate + NH4(+) [RHEA:12172]
